EMBL GEMs Rhizobium alamii YR540: Tyrosine metabolism
Organism: Rhizobium alamii YR540
7 reactions and 5 genes.
The model file names no subsystems; reactions are grouped by the subsystem or pathway that their identifiers have in BiGG, VMH, KEGG or MetaCyc, so a group may be only a fragment of its pathway.

1. 4 Hydroxyphenylpyruvateoxygen oxidoreductase (34HPPOR), EC 1.13.11.27
   3-(4-Hydroxyphenyl)pyruvate + O2 -> CO2 + Homogentisate  (cytosol)
   Genes: WP_037097331.1

2. Homogentisateoxygen 1 2 oxidoreductase  decyclizing (HGNTOR), EC 1.13.11.5
   O2 + Homogentisate -> H+ + 4 Maleylacetoacetate  (cytosol)
   Genes: WP_037097329.1

3. Maleylacetoacetate isomerase (MACACI), EC 5.2.1.2
   4 Maleylacetoacetate -> 4 Fumarylacetoacetate  (cytosol)
   Genes: WP_037097709.1

4. Fumarylacetoacetase (FUMAC), EC 3.7.1.2
   H2O + 4 Fumarylacetoacetate -> Acetoacetate + Fumarate + H+  (cytosol)

5. 4 carboxy 2 hydroxymuconate 6 semialdehyde dehydrogenase (4C2HM6SADH), EC 1.2.1.60
   H2O + NAD+ + 2-Hydroxy-5-carboxymethylmuconate-Semialdehyde -> 2 H+ + NADH + 5-Carboxymethyl-2-hydroxymuconate  (cytosol)

6. 5 carboxymethyl 2 hydroxymuconate delta isomerase (5CM2HMUDI), EC 5.3.3.10
   5-Carboxymethyl-2-hydroxymuconate -> 5-Carboxy-2-oxohept-3-enedioate  (cytosol)

7. 2-hydroxyhepta-2,4-diene-1,7-dioate isomerase (HHDDI)
   2-Hydroxyhepta-2-4-dienedioate <-> 2-Oxohept-3-ene-1,7-dioate  (cytosol)
   Genes: WP_037102235.1 or WP_037107728.1

Genes: WP_037097331.1, WP_037097329.1, WP_037102235.1, WP_037107728.1, WP_037097709.1